Phytohormone action > signalling peptides > CRP (cysteine-rich-peptide) category > GASA/GAST-peptide activity
Oryza sativa ssp. japonica, MapMan bin assignment (PLAZA 5.0)

Identifier: 11.10.2.1
Parent bin: Phytohormone action > signalling peptides > CRP (cysteine-rich-peptide) category
Child terms with annotated genes: Phytohormone action > signalling peptides > CRP (cysteine-rich-peptide) category > GASA/GAST-peptide activity > GASA-precursor polypeptide (10)

Phytohormone action > signalling peptides > CRP (cysteine-rich-peptide) category > GASA/GAST-peptide activity > GASA-precursor polypeptide (10):
LOC4340712, Os07g0592000, LOC4336089, LOC4347055, LOC4334189, LOC9267522, LOC4342139, LOC4333418, LOC4338883, LOC4338619
